# Ribosome - Phocoenobacter atlanticus
KEGG pathway patl03010
Organism: Phocoenobacter atlanticus (Prokaryotes > Bacteria > other Gammaproteobacteria > Phocoenobacter)
Projected from a reference pathway through KEGG orthologs, so not all of it need apply to this organism.
Class: Genetic Information Processing > Translation

## Genes
- rpsA (KGI96_02905): 30S ribosomal protein S1 [K02945]
- rpsB (KGI96_02370): 30S ribosomal protein S2 [K02967]
- rpsC (KGI96_08760): 30S ribosomal protein S3 [K02982]
- rpsD (KGI96_08670): 30S ribosomal protein S4 [K02986]
- rpsE (KGI96_08705): 30S ribosomal protein S5 [K02988]
- rpsF (KGI96_05660): 30S ribosomal protein S6 [K02990]
- rpsG (KGI96_09080): 30S ribosomal protein S7 [K02992]
- rpsH (KGI96_08720): 30S ribosomal protein S8 [K02994]
- rpsI (KGI96_11005): 30S ribosomal protein S9 [K02996]
- rpsJ (KGI96_08795): 30S ribosomal protein S10 [K02946]
- rpsK (KGI96_08675): 30S ribosomal protein S11 [K02948]
- rpsL (KGI96_09085): 30S ribosomal protein S12 [K02950]
- rpsM (KGI96_08680): 30S ribosomal protein S13 [K02952]
- rpsN (KGI96_08725): 30S ribosomal protein S14 [K02954]
- rpsO (KGI96_06950): 30S ribosomal protein S15 [K02956]
- rpsP (KGI96_10075): 30S ribosomal protein S16 [K02959]
- rpsQ (KGI96_08745): 30S ribosomal protein S17 [K02961]
- rpsR (KGI96_05650): 30S ribosomal protein S18 [K02963]
- rpsS (KGI96_08770): 30S ribosomal protein S19 [K02965]
- rpsT (KGI96_08435): 30S ribosomal protein S20 [K02968]
- rpsU (KGI96_10240): 30S ribosomal protein S21 [K02970]
- rplA (KGI96_09745): 50S ribosomal protein L1 [K02863]
- rplB (KGI96_08775): 50S ribosomal protein L2 [K02886]
- rplC (KGI96_08790): 50S ribosomal protein L3 [K02906]
- rplD (KGI96_08785): 50S ribosomal protein L4 [K02926]
- rplE (KGI96_08730): 50S ribosomal protein L5 [K02931]
- rplF (KGI96_08715): 50S ribosomal protein L6 [K02933]
- rplL (KGI96_09755): 50S ribosomal protein L7/L12 [K02935]
- rplI (KGI96_05645): 50S ribosomal protein L9 [K02939]
- rplJ (KGI96_09750): 50S ribosomal protein L10 [K02864]
- rplK (KGI96_09740): 50S ribosomal protein L11 [K02867]
- rplM (KGI96_11000): 50S ribosomal protein L13 [K02871]
- rplN (KGI96_08740): 50S ribosomal protein L14 [K02874]
- rplO (KGI96_08695): 50S ribosomal protein L15 [K02876]
- rplP (KGI96_08755): 50S ribosomal protein L16 [K02878]
- rplQ (KGI96_08660): 50S ribosomal protein L17 [K02879]
- rplR (KGI96_08710): 50S ribosomal protein L18 [K02881]
- rplS (KGI96_10060): 50S ribosomal protein L19 [K02884]
- rplT (KGI96_01140): 50S ribosomal protein L20 [K02887]
- rplU (KGI96_10290): 50S ribosomal protein L21 [K02888]
- rplV (KGI96_08765): 50S ribosomal protein L22 [K02890]
- rplW (KGI96_08780): 50S ribosomal protein L23 [K02892]
- rplX (KGI96_08735): 50S ribosomal protein L24 [K02895]
- rplY (KGI96_06425): 50S ribosomal protein L25 [K02897]
- rpmA (KGI96_10295): 50S ribosomal protein L27 [K02899]
- rpmB (KGI96_10025): 50S ribosomal protein L28 [K02902]
- rpmC (KGI96_08750): 50S ribosomal protein L29 [K02904]
- rpmD (KGI96_08700): 50S ribosomal protein L30 [K02907]
- rpmE (KGI96_01825): 50S ribosomal protein L31 [K02909]
- rpmF (KGI96_10785): 50S ribosomal protein L32 [K02911]
- rpmG (KGI96_10020): 50S ribosomal protein L33 [K02913]
- rpmH (KGI96_09385): 50S ribosomal protein L34 [K02914]
- rpmI (KGI96_01145): 50S ribosomal protein L35 [K02916]
- rpmJ (KGI96_08685): 50S ribosomal protein L36 [K02919]
- KGI96_00900: 16S ribosomal RNA [K01977]
- KGI96_01350: 16S ribosomal RNA [K01977]
- KGI96_09290: 16S ribosomal RNA [K01977]
- KGI96_11055: 16S ribosomal RNA [K01977]
- KGI96_08140: 16S ribosomal RNA [K01977]
- KGI96_08125: 23S ribosomal RNA [K01980]
- KGI96_00910: 23S ribosomal RNA [K01980]
- KGI96_01360: 23S ribosomal RNA [K01980]
- KGI96_09275: 23S ribosomal RNA [K01980]
- KGI96_11065: 23S ribosomal RNA [K01980]
- rrf (KGI96_00915): 5S ribosomal RNA [K01985]
- rrf (KGI96_01365): 5S ribosomal RNA [K01985]
- rrf (KGI96_11070): 5S ribosomal RNA [K01985]
- rrf (KGI96_08120): 5S ribosomal RNA [K01985]
- rrf (KGI96_09270): 5S ribosomal RNA [K01985]
- rrf (KGI96_11075): 5S ribosomal RNA [K01985]
